Organism: Physcomitrium patens
Source: MapMan bin assignment (PLAZA 5.0)

Genes assigned to this bin (4):
LOC112273559 LOC112276901 LOC112282879 Pp3c16_1480

MapMan bin: Amino acid metabolism > biosynthesis > aspartate family > asparagine > glutamine-dependent asparagine synthetase
Identifier: 4.1.2.1.1
Parent bin: Amino acid metabolism > biosynthesis > aspartate family > asparagine
